One subsystem of AGORA2 Bacteroides uniformis ERR1022322, a genome-scale metabolic model of Bacteroides uniformis ERR1022322, version 2.01: 18 reactions and 4 genes.

- L-alanyl-L-aspartate + H2O ⇌ L-alanine + L-aspartate in the cytosol. Hydrolysis of L-alanyl-L-aspartate (EC 3.4.11.23), encoded by (ERR1022322.contigs.RAST.CDS.2571 or ERR1022322.contigs.RAST.CDS.737) or (ERR1022322.contigs.RAST.CDS.1846 or ERR1022322.contigs.RAST.CDS.2142).
- L-alanyl-L-glutamine + H2O ⇌ L-alanine + L-glutamine in the cytosol. Hydrolysis of L-alanyl-L-glutamine (EC 3.4.11.23), encoded by (ERR1022322.contigs.RAST.CDS.2571 or ERR1022322.contigs.RAST.CDS.737) or (ERR1022322.contigs.RAST.CDS.1846 or ERR1022322.contigs.RAST.CDS.2142).
- L-alanyl-L-glutamate + H2O ⇌ L-alanine + L-glutamate in the cytosol. Hydrolysis of L-alanyl-L-glutamate (EC 3.4.11.23), encoded by (ERR1022322.contigs.RAST.CDS.2571 or ERR1022322.contigs.RAST.CDS.737) or (ERR1022322.contigs.RAST.CDS.1846 or ERR1022322.contigs.RAST.CDS.2142).
- L-alanylglycine + H2O ⇌ L-alanine + Glycine in the cytosol. Hydrolysis of L-alanylglycine (EC 3.4.11.23), encoded by (ERR1022322.contigs.RAST.CDS.737 or ERR1022322.contigs.RAST.CDS.2571) or (ERR1022322.contigs.RAST.CDS.2142 or ERR1022322.contigs.RAST.CDS.1846).
- L-alanyl-L-histidine + H2O ⇌ L-alanine + L-histidine in the cytosol. Hydrolysis of L-alanyl-L-histidine (EC 3.4.11.23), encoded by (ERR1022322.contigs.RAST.CDS.2571 or ERR1022322.contigs.RAST.CDS.737) or (ERR1022322.contigs.RAST.CDS.1846 or ERR1022322.contigs.RAST.CDS.2142).
- L-alanyl-L-leucine + H2O ⇌ L-alanine + L-leucine in the cytosol. Hydrolysis of L-alanyl-L-leucine (EC 3.4.11.23), encoded by (ERR1022322.contigs.RAST.CDS.737 or ERR1022322.contigs.RAST.CDS.2571) or (ERR1022322.contigs.RAST.CDS.1846 or ERR1022322.contigs.RAST.CDS.2142).
- L-alanyl-L-threonine + H2O ⇌ L-alanine + L-threonine in the cytosol. Hydrolysis of L-alanyl-L-threonine (EC 3.4.11.23), encoded by (ERR1022322.contigs.RAST.CDS.2571 or ERR1022322.contigs.RAST.CDS.737) or (ERR1022322.contigs.RAST.CDS.2142 or ERR1022322.contigs.RAST.CDS.1846).
- H2O + L-methionyl-L-alanine ⇌ L-alanine + L-methionine in the cytosol. Hydrolysis of L-methionyl-L-alanine (EC 3.4.11.23), encoded by (ERR1022322.contigs.RAST.CDS.2571 or ERR1022322.contigs.RAST.CDS.737) or (ERR1022322.contigs.RAST.CDS.2142 or ERR1022322.contigs.RAST.CDS.1846).
- Glycyl-L-methionine + H2O ⇌ Glycine + L-methionine in the cytosol. Hydrolysis of Glycyl-L-methionine (EC 3.4.11.23), encoded by (ERR1022322.contigs.RAST.CDS.2571 or ERR1022322.contigs.RAST.CDS.737) or (ERR1022322.contigs.RAST.CDS.1846 or ERR1022322.contigs.RAST.CDS.2142).
- Glycyl-L-asparagine + H2O ⇌ L-asparagine + Glycine in the cytosol. Hydrolysis of Glycyl-L-asparagine (EC 3.4.11.23), encoded by (ERR1022322.contigs.RAST.CDS.2571 or ERR1022322.contigs.RAST.CDS.737) or (ERR1022322.contigs.RAST.CDS.1846 or ERR1022322.contigs.RAST.CDS.2142).
- Glycyl-L-aspartate + H2O ⇌ L-aspartate + Glycine in the cytosol. Hydrolysis of Glycyl-L-aspartate (EC 3.4.11.23), encoded by (ERR1022322.contigs.RAST.CDS.2571 or ERR1022322.contigs.RAST.CDS.737) or (ERR1022322.contigs.RAST.CDS.2142 or ERR1022322.contigs.RAST.CDS.1846).
- Glycyl-L-glutamine + H2O ⇌ L-glutamine + Glycine in the cytosol. Hydrolysis of Glycyl-L-glutamine (EC 3.4.11.23), encoded by (ERR1022322.contigs.RAST.CDS.737 or ERR1022322.contigs.RAST.CDS.2571) or (ERR1022322.contigs.RAST.CDS.2142 or ERR1022322.contigs.RAST.CDS.1846).
- Glycyl-L-glutamate + H2O ⇌ L-glutamate + Glycine in the cytosol. Hydrolysis of Glycyl-L-glutamate (EC 3.4.11.23), encoded by (ERR1022322.contigs.RAST.CDS.2571 or ERR1022322.contigs.RAST.CDS.737) or (ERR1022322.contigs.RAST.CDS.2142 or ERR1022322.contigs.RAST.CDS.1846).
- Glycylleucine + H2O ⇌ Glycine + L-leucine in the cytosol. Hydrolysis of Glycylleucine (EC 3.4.11.2), encoded by (ERR1022322.contigs.RAST.CDS.737 or ERR1022322.contigs.RAST.CDS.2571) or (ERR1022322.contigs.RAST.CDS.2142 or ERR1022322.contigs.RAST.CDS.1846).
- Glycylphenylalanine + H2O ⇌ Glycine + L-phenylalanine in the cytosol. Hydrolysis of Glycylphenylalanine (EC 3.4.11.2), encoded by (ERR1022322.contigs.RAST.CDS.2571 or ERR1022322.contigs.RAST.CDS.737) or (ERR1022322.contigs.RAST.CDS.1846 or ERR1022322.contigs.RAST.CDS.2142).
- Glycylproline + H2O ⇌ Glycine + L-proline in the cytosol. Hydrolysis of Prolylglycine (EC 3.4.13.18), encoded by (ERR1022322.contigs.RAST.CDS.2571 or ERR1022322.contigs.RAST.CDS.737) or (ERR1022322.contigs.RAST.CDS.1846 or ERR1022322.contigs.RAST.CDS.2142).
- Glycyl-L-tyrosine + H2O ⇌ Glycine + L-tyrosine in the cytosol. Hydrolysis of Glycyl-L-tyrosine (EC 3.4.11.23), encoded by (ERR1022322.contigs.RAST.CDS.2571 or ERR1022322.contigs.RAST.CDS.737) or (ERR1022322.contigs.RAST.CDS.2142 or ERR1022322.contigs.RAST.CDS.1846).
- Gly-Cys + H2O → L-cysteine + Glycine in the cytosol. Gly-Cys aminopeptidase, encoded by (ERR1022322.contigs.RAST.CDS.737 or ERR1022322.contigs.RAST.CDS.2571) or (ERR1022322.contigs.RAST.CDS.2142 or ERR1022322.contigs.RAST.CDS.1846).

Subsystem: Peptide metabolism